Organism: Sulfitobacter noctilucicola. Proteins placed by automatic annotation (unreviewed entries).

Sub-pathway: protoheme from protoporphyrin-IX
Step 1 of 1: protoporphyrin ferrochelatase (EC 4.98.1.1); coproporphyrin ferrochelatase (EC 4.99.1.9). Genes: hemH (GGR93_000438, A0A7W6M5S9)
  heme b + 2 H(+) = protoporphyrin IX + Fe(2+) [RHEA:22584]
  Fe-coproporphyrin III + 2 H(+) = coproporphyrin III + Fe(2+) [RHEA:49572]

Pathway: protoheme biosynthesis (porphyrin-containing compound metabolism) in Sulfitobacter noctilucicola.
